Organism: Halovenus carboxidivorans. Proteins placed by automatic annotation (unreviewed entries).

Sub-pathway: D-ribose 5-phosphate from D-ribulose 5-phosphate (non-oxidative stage)
Step 1 of 1: ribose-5-phosphate isomerase (EC 5.3.1.6). Genes: rpiA (GRX03_05115, A0A6B0SYW4)
  aldehydo-D-ribose 5-phosphate = D-ribulose 5-phosphate [RHEA:14657]

Sub-pathway: D-ribulose 5-phosphate from D-glucose 6-phosphate (oxidative stage)
Step 1 of 3: glucose-6-phosphate dehydrogenase [NAD(P)(+)] (EC 1.1.1.363). Genes: GRX03_12410 (A0A6B0T9Z2)
  D-glucose 6-phosphate + NAD(+) = 6-phospho-D-glucono-1,5-lactone + NADH + H(+) [RHEA:38215]

Not placed at a step:
Member: phosphogluconate dehydrogenase (NAD(+)-dependent, decarboxylating) (EC 1.1.1.343). Genes: gnd (GRX03_05280, A0A6B0SZ00)
  6-phospho-D-gluconate + NAD(+) = D-ribulose 5-phosphate + CO2 + NADH [RHEA:33023]

Pathway: pentose phosphate pathway (carbohydrate degradation) in Halovenus carboxidivorans.
